Organism: Nocardioides guangzhouensis. Proteins placed by automatic annotation (unreviewed entries).

Sub-pathway: AMP from IMP
Step 1 of 2: adenylosuccinate synthase (EC 6.3.4.4). Genes: purA (EKO23_08495, A0A4Q4ZF27)
  IMP + L-aspartate + GTP = N(6)-(1,2-dicarboxyethyl)-AMP + GDP + phosphate + 2 H(+) [RHEA:15753]
Step 2 of 2: adenylosuccinate lyase (EC 4.3.2.2). Genes: EKO23_08515 (A0A4Q4ZF93)
  (2S)-2-[5-amino-1-(5-phospho-beta-D-ribosyl)imidazole-4-carboxamido]succinate = 5-amino-1-(5-phospho-beta-D-ribosyl)imidazole-4-carboxamide + fumarate [RHEA:23920]
  N(6)-(1,2-dicarboxyethyl)-AMP = fumarate + AMP [RHEA:16853]

Pathway: AMP biosynthesis via de novo pathway (purine metabolism) in Nocardioides guangzhouensis.
